Pathway: Carbon fixation in photosynthetic organisms - Thermomonas brevis
KEGG pathway tbv00710
Organism: Thermomonas brevis (Prokaryotes > Bacteria > other Gammaproteobacteria > Thermomonas)
Projected from a reference pathway through KEGG orthologs, so not all of it need apply to this organism.
Class: Metabolism > Energy metabolism

[CAM (Crassulacean acid metabolism), dark (module M00168, complete in this genome)]
1) Phosphoenolpyruvate + CO2 => Oxaloacetate. Orthophosphate + Oxaloacetate <=> H2O + Phosphoenolpyruvate + CO2 (R00345, EC 4.1.1.31). Catalysed by phosphoenolpyruvate carboxylase: ppc (H9L17_11235).
2) Oxaloacetate => (S)-Malate. (S)-Malate + NAD+ <=> Oxaloacetate + NADH + H+ (R00342, EC 1.1.1.37). Catalysed by malate dehydrogenase: H9L17_12270.

[Reductive pentose phosphate cycle (Calvin cycle) (module M00165, partly present)]
1) CO2 + D-Ribulose 1,5-bisphosphate => 3-Phospho-D-glycerate. Reaction R00024. No gene is listed for this step.
2) 3-Phospho-D-glycerate => 3-Phospho-D-glyceroyl phosphate. ATP + 3-Phospho-D-glycerate <=> ADP + 3-Phospho-D-glyceroyl phosphate (R01512, EC 2.7.2.3). Catalysed by phosphoglycerate kinase: H9L17_06045.
3) 3-Phospho-D-glyceroyl phosphate => D-Glyceraldehyde 3-phosphate. D-Glyceraldehyde 3-phosphate + Orthophosphate + NAD+ <=> 3-Phospho-D-glyceroyl phosphate + NADH + H+ (R01061, EC 1.2.1.12). Catalysed by glyceraldehyde 3-phosphate dehydrogenase (phosphorylating): gap (H9L17_06075).
4) D-Glyceraldehyde 3-phosphate <=> Glycerone phosphate (R01015, EC 5.3.1.1). Catalysed by triosephosphate isomerase (TIM): H9L17_03395.
5) D-Glyceraldehyde 3-phosphate + Glycerone phosphate => D-Fructose 1,6-bisphosphate. D-Fructose 1,6-bisphosphate <=> Glycerone phosphate + D-Glyceraldehyde 3-phosphate (R01068, EC 4.1.2.13). Catalysed by fructose-bisphosphate aldolase, class I: H9L17_06030.
6) D-Fructose 1,6-bisphosphate => D-Fructose 6-phosphate. D-Fructose 1,6-bisphosphate + H2O <=> D-Fructose 6-phosphate + Orthophosphate (R00762, EC 3.1.3.11). Catalysed by fructose-1,6-bisphosphatase I: H9L17_08485.
7) D-Fructose 6-phosphate + D-Glyceraldehyde 3-phosphate <=> D-Erythrose 4-phosphate + D-Xylulose 5-phosphate (R01067, EC 2.2.1.1). Catalysed by transketolase: tkt (H9L17_06115).
8) D-Erythrose 4-phosphate + Glycerone phosphate => Sedoheptulose 1,7-bisphosphate. Sedoheptulose 1,7-bisphosphate <=> Glycerone phosphate + D-Erythrose 4-phosphate (R01829, EC 4.1.2.13). Catalysed by fructose-bisphosphate aldolase, class I: H9L17_06030.
9) From the product of step 7: D-Erythrose 4-phosphate + D-Fructose 6-phosphate => Sedoheptulose 7-phosphate + D-Glyceraldehyde 3-phosphate. Sedoheptulose 7-phosphate + D-Glyceraldehyde 3-phosphate <=> D-Erythrose 4-phosphate + D-Fructose 6-phosphate (R08575, EC 2.2.1.2). Catalysed by transaldolase: tal (H9L17_09175).
10) From the product of step 8: Sedoheptulose 1,7-bisphosphate => Sedoheptulose 7-phosphate. Reaction R01845. No gene is listed for this step.
11) Sedoheptulose 7-phosphate + D-Glyceraldehyde 3-phosphate <=> D-Ribose 5-phosphate + D-Xylulose 5-phosphate (R01641, EC 2.2.1.1). Catalysed by transketolase: tkt.
12) D-Ribose 5-phosphate <=> D-Ribulose 5-phosphate (R01056, EC 5.3.1.6). Catalysed by ribose 5-phosphate isomerase A: rpiA (H9L17_06400).
13) From the product of step 11: D-Xylulose 5-phosphate => D-Ribulose 5-phosphate. D-Ribulose 5-phosphate <=> D-Xylulose 5-phosphate (R01529, EC 5.1.3.1). Catalysed by ribulose-phosphate 3-epimerase: H9L17_07130.
14) D-Ribulose 5-phosphate => D-Ribulose 1,5-bisphosphate. Reaction R01523. No gene is listed for this step.

[Further reactions]
  (S)-Malate <=> Pyruvate + CO2. (S)-Malate + NADP+ <=> Pyruvate + CO2 + NADPH + H+ (R00216, EC 1.1.1.40). Catalysed by malate dehydrogenase (oxaloacetate-decarboxylating)(NADP+): H9L17_11340.

[Modules complete in this genome]
  CAM (Crassulacean acid metabolism), dark (M00168)
